FITM1: predicted functional interactions
Reactome functional interaction network. Organism: Homo sapiens.

FITM1 has a predicted functional interaction (classifier score) with FITM2 (0.95).